# D-Amino acid metabolism - Lactobacillus gallinarum
KEGG pathway lgl00470
Organism: Lactobacillus gallinarum (Prokaryotes > Bacteria > Bacilli > Lactobacillus)
The steps and any description are KEGG's general ones. This genome's genes are matched to them by orthology.
Class: Metabolism > Metabolism of other amino acids

[Reactions]
* L-Alanine <=> D-Alanine (R00401, EC 5.1.1.1). Catalysed by alanine racemase: AO203_01605.
* D-Alanine => D-Alanyl-D-alanine. ATP + 2 D-Alanine <=> ADP + Orthophosphate + D-Alanyl-D-alanine (R01150, EC 6.3.2.4). Catalysed by D-alanine-D-alanine ligase: AO203_02255.
* D-Alanine => O-D-Alanyl-poly(ribitol phosphate). ATP + D-Alanine + Poly(ribitol phosphate) <=> AMP + Diphosphate + O-D-Alanyl-poly(ribitol phosphate) (R02718, EC 6.1.1.13). Catalysed by D-alanine--poly(phosphoribitol) ligase subunit 1: AO203_03495; D-alanine--poly(phosphoribitol) ligase subunit 2: AO203_03505.
* L-Aspartate <=> D-Aspartate (R00491, EC 5.1.1.13). Catalysed by aspartate racemase: AO203_03995.
* D-Glutamine => D-Glutamate. D-Glutamine + H2O <=> D-Glutamate + Ammonia (R01579, EC 3.5.1.2). Catalysed by phosphoribosylformylglycinamidine synthase subunit PurQ / glutaminase: AO203_11500.
* D-Glutamate => UDP-N-acetylmuramoyl-L-alanyl-D-glutamate. ATP + UDP-N-acetylmuramoyl-L-alanine + D-Glutamate <=> ADP + Orthophosphate + UDP-N-acetylmuramoyl-L-alanyl-D-glutamate (R02783, EC 6.3.2.9). Catalysed by UDP-N-acetylmuramoylalanine--D-glutamate ligase: murD (AO203_07015).
* L-Glutamate <=> D-Glutamate (R00260, EC 5.1.1.3). Catalysed by glutamate racemase: AO203_00735.
* LL-2,6-Diaminoheptanedioate <=> meso-2,6-Diaminoheptanedioate (R02735, EC 5.1.1.7). Catalysed by diaminopimelate epimerase: AO203_07235.
* meso-2,6-Diaminoheptanedioate => L-Lysine. meso-2,6-Diaminoheptanedioate <=> L-Lysine + CO2 (R00451, EC 4.1.1.20). Catalysed by diaminopimelate decarboxylase: AO203_07245.
